Pathway: Cysteine and methionine metabolism - Ehrlichia muris
KEGG pathway emr00270
Organism: Ehrlichia muris (Prokaryotes > Bacteria > Alphaproteobacteria > Ehrlichia)
The steps and any description are KEGG's general ones. This genome's genes are matched to them by orthology.
Class: Metabolism > Amino acid metabolism

Cysteine and methionine are sulfur-containing amino acids. Cysteine is synthesized from serine through different pathways in different organism groups. In bacteria and plants, cysteine is converted from serine (via acetylserine) by transfer of hydrogen sulfide. In animals, methionine-derived homocysteine is used as sulfur source and its condensation product with serine (cystathionine) is converted to cysteine. Cysteine is metabolized to pyruvate in multiple routes. Methionine is an essential amino acid, which animals cannot synthesize. In bacteria and plants, methionine is synthesized from aspartate. S-Adenosylmethionine (SAM), synthesized from methionine and ATP, is a methyl group donor in many important transfer reactions including DNA methylation for regulation of gene expression. SAM may also be used to regenerate methionine in the methionine salvage pathway.

## Reactions
L-Methionine => S-Adenosyl-L-methionine. Orthophosphate + Diphosphate + S-Adenosyl-L-methionine <=> ATP + L-Methionine + H2O (R00177, EC 2.5.1.6). Catalysed by S-adenosylmethionine synthetase: EMUR_04780.
L-Aspartate => 4-Phospho-L-aspartate. ATP + L-Aspartate <=> ADP + 4-Phospho-L-aspartate (R00480, EC 2.7.2.4). Catalysed by aspartate kinase: EMUR_04105.
4-Phospho-L-aspartate => L-Aspartate 4-semialdehyde. L-Aspartate 4-semialdehyde + Orthophosphate + NADP+ <=> 4-Phospho-L-aspartate + NADPH + H+ (R02291, EC 1.2.1.11). Catalysed by aspartate-semialdehyde dehydrogenase: EMUR_04775.
(S)-2-Aminobutanoate => gamma-L-Glutamyl-L-2-aminobutyrate. ATP + L-Glutamate + (S)-2-Aminobutanoate <=> ADP + Orthophosphate + gamma-L-Glutamyl-L-2-aminobutyrate (R10993, EC 6.3.2.2). Catalysed by glutamate---cysteine ligase: EMUR_00295.
3-Sulfino-L-alanine => 3-Sulfinylpyruvate. 3-Sulfino-L-alanine + 2-Oxoglutarate <=> 3-Sulfinylpyruvate + L-Glutamate (R02619, EC 2.6.1.1). Catalysed by aspartate aminotransferase: EMUR_01720.
L-Cysteine <=> Mercaptopyruvate. L-Cysteine + 2-Oxoglutarate <=> Mercaptopyruvate + Glutamate (R00896, EC 2.6.1.1). Catalysed by aspartate aminotransferase: EMUR_01720.
L-Cysteate <=> 3-Sulfopyruvate. L-Cysteate + 2-Oxoglutarate <=> 3-Sulfopyruvate + L-Glutamate (R02433, EC 2.6.1.1). Catalysed by aspartate aminotransferase: EMUR_01720.
(2R)-3-Sulfolactate <=> 3-Sulfopyruvate. (2R)-3-Sulfolactate + NAD+ <=> 3-Sulfopyruvate + NADH + H+ (R07136, EC 1.1.1.37). Catalysed by malate dehydrogenase: EMUR_02160.
